NADPH repair (eukaryotes)

Organism: Hordeum vulgare subsp. vulgare
Source: BarleyCyc enzyme list, placed on PMN pathways by enzyme name (computationally predicted pathway/genome database)

Identifier: PWY-8137
Pathway class: Generation of Precursor Metabolites and Energy
Expected taxonomic range: Eukaryota
References: PMID 21994945

Summary (from the reference record of this pathway):
NADPHX is a hydrated form of NADPH, where the hydroxyl group is attached at position 6 of the nicotinamide moiety. NAD(P)H spontaneously hydrates to both the (6S)- and (6R)- isomers. NADHX and NADPHX are inhibitors of several dehydrogenases [PMID 9851831] and it is thus important to eliminate them. This is achieved in eukaryotes by the combined action of two enzymes: EC 4.2.1.93, converts (S)-NADPHX back to NADPH at the expense of ATP. Since both (S)-NADPHX and (R)-NADPHX are formed, but the dehydratase can only dehydrate the S-form, a second enzyme, EC 5.1.99.6, epimerizes the R form to a 60:40 ratio of S/R forms [PMID 21994945]. In prokaryotes the two activities are catalyzed by a single bifunctional enzyme. The dehydratase activity of the prokaryotic enzyme is ADP-dependent, unlike the ATP-dependent eukaryotic enzyme [PMID 21994945] (see NADPH repair (prokaryotes)).

Steps:
1. NADPH + H2O => (S)-NADPHX (RXN-20457; spontaneous)
   follows step 2
2. ATP + (S)-NADPHX => NADPH + ADP + phosphate + H+ (EC 4.2.1.93; RXN-13139)
   enzyme: ATP-dependent NADPH-hydrate dehydratase, encoded by HORVU.MOREX.r3.4HG0343380
   follows step 4
3. NADPH + H2O => (R)-NADPHX (RXN-20456; spontaneous)
4. (R)-NADPHX => (S)-NADPHX (EC 5.1.99.6; RXN-13142)
   enzyme: NADPHX epimerase, encoded by HORVU.MOREX.r3.6HG0597660

Genes (2): HORVU.MOREX.r3.4HG0343380, HORVU.MOREX.r3.6HG0597660
